Receptor: GFRA1
Organism: Sus scrofa

Ligands in cell-cell communication lists:
- ARTN: listed by ConnectomeDB2025; inferred from the human pair; PMID 9883723
- GDNF: listed by ConnectomeDB2025; inferred from the human pair; PMID 9482105, 9883723
- NRTN: listed by ConnectomeDB2025; inferred from the human pair; PMID 9407096, 9883723
- PSPN: listed by ConnectomeDB2025; inferred from the human pair; PMID 20350599